L-histidine biosynthesis in Leucobacter komagatae

Class: Amino-acid biosynthesis. Proteins placed by automatic annotation (unreviewed entries).

Sub-pathway: L-histidine from 5-phospho-alpha-D-ribose 1-diphosphate
Step 1 of 9: ATP phosphoribosyltransferase (EC 2.4.2.17). Genes: hisG (SD72_09515, A0A0D0ISK6), hisG (FB468_0290, A0A542Y2K1)
  1-(5-phospho-beta-D-ribosyl)-ATP + diphosphate = 5-phospho-alpha-D-ribose 1-diphosphate + ATP [RHEA:18473]
Step 2 of 9: phosphoribosyl-ATP diphosphatase (EC 3.6.1.31). Genes: hisE (SD72_09510, A0A0D0IMW0), hisE (FB468_0289, A0A542Y2P6)
  1-(5-phospho-beta-D-ribosyl)-ATP + H2O = 1-(5-phospho-beta-D-ribosyl)-5'-AMP + diphosphate + H(+) [RHEA:22828]
Step 3 of 9: phosphoribosyl-AMP cyclohydrolase (EC 3.5.4.19); phosphoribosyl-ATP diphosphatase (EC 3.6.1.31). Genes: hisI (SD72_09525, A0A0D0ILK5), hisI (FB468_0292, A0A542Y2K8)
  1-(5-phospho-beta-D-ribosyl)-5'-AMP + H2O = 1-(5-phospho-beta-D-ribosyl)-5-[(5-phospho-beta-D-ribosylamino)methylideneamino]imidazole-4-carboxamide [RHEA:20049]
  1-(5-phospho-beta-D-ribosyl)-ATP + H2O = 1-(5-phospho-beta-D-ribosyl)-5'-AMP + diphosphate + H(+) [RHEA:22828]
Step 4 of 9: 1-(5-phosphoribosyl)-5-[(5-phosphoribosylamino)methylideneamino]imidazole-4-carboxamide isomerase (EC 5.3.1.16). Genes: hisA (SD72_00375, A0A0D0IVU3), hisA (FB468_1141, A0A542Y4W4)
  1-(5-phospho-beta-D-ribosyl)-5-[(5-phospho-beta-D-ribosylamino)methylideneamino]imidazole-4-carboxamide = 5-[(5-phospho-1-deoxy-D-ribulos-1-ylimino)methylamino]-1-(5-phospho-beta-D-ribosyl)imidazole-4-carboxamide [RHEA:15469]
Step 5 of 9: imidazole glycerol-phosphate synthase (EC 4.3.2.10). Genes: hisF (SD72_09520, A0A0D0ILI2), hisF (FB468_0291, A0A542Y2K2)
  5-[(5-phospho-1-deoxy-D-ribulos-1-ylimino)methylamino]-1-(5-phospho-beta-D-ribosyl)imidazole-4-carboxamide + L-glutamine = D-erythro-1-(imidazol-4-yl)glycerol 3-phosphate + 5-amino-1-(5-phospho-beta-D-ribosyl)imidazole-4-carboxamide + L-glutamate + H(+) [RHEA:24793]
Step 5 of 9: imidazole glycerol-phosphate synthase (EC 4.3.2.10); glutaminase (EC 3.5.1.2). Genes: hisH (SD72_00370, A0A0D0IRU9), hisH (FB468_1142, A0A542Y4X5)
  5-[(5-phospho-1-deoxy-D-ribulos-1-ylimino)methylamino]-1-(5-phospho-beta-D-ribosyl)imidazole-4-carboxamide + L-glutamine = D-erythro-1-(imidazol-4-yl)glycerol 3-phosphate + 5-amino-1-(5-phospho-beta-D-ribosyl)imidazole-4-carboxamide + L-glutamate + H(+) [RHEA:24793]
  L-glutamine + H2O = L-glutamate + NH4(+) [RHEA:15889]
Step 6 of 9: imidazoleglycerol-phosphate dehydratase (EC 4.2.1.19). Genes: hisB (SD72_00365, A0A0D0I1U7), hisB (FB468_1143, A0A542Y4Z6)
  D-erythro-1-(imidazol-4-yl)glycerol 3-phosphate = 3-(imidazol-4-yl)-2-oxopropyl phosphate + H2O [RHEA:11040]
Step 7 of 9: histidinol-phosphate transaminase (EC 2.6.1.9). Genes: hisC (SD72_00350, A0A0D0IVT9), hisC (FB468_1146, A0A542Y4Y5)
  L-histidinol phosphate + 2-oxoglutarate = 3-(imidazol-4-yl)-2-oxopropyl phosphate + L-glutamate [RHEA:23744]
Step 9 of 9: histidinol dehydrogenase (EC 1.1.1.23). Genes: hisD (SD72_02180, A0A0D0H8P3), hisD (SD72_02530, A0A0D0H8X4), hisD (FB468_0401, A0A542Y2V7)
  L-histidinol + 2 NAD(+) + H2O = L-histidine + 2 NADH + 3 H(+) [RHEA:20641]

Not placed at a step:
Other members. Genes: SD72_14400 (A0A0D0IIW2)
